Organism: Actinidia chinensis
Source: MapMan bin assignment (PLAZA 5.0)

Genes assigned to this bin (5):
Actinidia18315, Actinidia22125, Actinidia25532, Actinidia30595, Actinidia30906

MapMan bin: Vesicle trafficking > exocytic trafficking > exocytosis regulation > Exocyst-associated SCD complex > component SCD2
Identifier: 22.5.2.1.2
Parent bin: Vesicle trafficking > exocytic trafficking > exocytosis regulation > Exocyst-associated SCD complex
